Organism: Capsella grandiflora
Source: CgrandifloraCyc enzyme list, placed on PMN pathways by enzyme name (computationally predicted pathway/genome database)

Reactions in order:
1. UDP + a reduced thioredoxin => dUDP + an oxidized thioredoxin + H2O (EC 1.17.4.1)
   enzyme: ribonucleoside-diphosphate reductase, encoded by Cagra.0076s0001, Cagra.2374s0031, Cagra.0026s0078, Cagra.5650s0001
2. ATP + dUDP => ADP + dUTP (EC 2.7.4.6)
   no enzyme is linked to this step in the database
3. dUTP + H2O => H+ + dUMP + diphosphate (EC 3.6.1.23, 3.6.1.9)
   enzyme: dUTP diphosphatase, encoded by Cagra.0448s0034
4. a 5,10-methylenetetrahydrofolate + dUMP => dTMP + a 7,8-dihydrofolate (EC 2.1.1.45)
   enzyme: thymidylate synthase, encoded by Cagra.2350s0006, Cagra.0808s0008, Cagra.7793s0004
5. ATP + dTMP => ADP + dTDP (EC 2.7.4.12, 2.7.4.13, 2.7.4.9)
   enzyme: dTMP kinase, encoded by Cagra.1317s0070, Cagra.10348s0003
6. ATP + dTDP => ADP + dTTP (EC 2.7.4.6)
   no enzyme is linked to this step in the database
7. H2O + CTP => H+ + phosphate + CDP (EC 3.6.1.15)
   no enzyme is linked to this step in the database
8. CDP + a reduced thioredoxin => dCDP + an oxidized thioredoxin + H2O (EC 1.17.4.1)
   enzyme: ribonucleoside-diphosphate reductase, encoded by Cagra.0076s0001, Cagra.2374s0031, Cagra.0026s0078, Cagra.5650s0001
9. ATP + dCDP => ADP + dCTP (EC 2.7.4.6)
   no enzyme is linked to this step in the database

Genes (10): Cagra.0076s0001, Cagra.2374s0031, Cagra.0026s0078, Cagra.5650s0001, Cagra.0448s0034, Cagra.2350s0006, Cagra.0808s0008, Cagra.7793s0004, Cagra.1317s0070, Cagra.10348s0003

The pathway described above is: pyrimidine deoxyribonucleotides de novo biosynthesis I

Identifier: PWY-7184
Pathway class: Metabolic Clusters; Pyrimidine Deoxyribonucleotide De Novo Biosynthesis
Part of: superpathway of pyrimidine deoxyribonucleotides de novo biosynthesis; superpathway of pyrimidine deoxyribonucleotides de novo biosynthesis (E. coli)
Evidence in the reference record: experimental

Summary (from the reference record of this pathway):
General Background Pyrimidine and purine nucleoside triphosphates are the activated precursors of DNA and RNA. The pyrimidine deoxyribonucleoside triphosphates dCTP and dTTP are incorporated into DNA while the ribonucleoside triphosphates CTP and UTP are incorporated into RNA. In addition, their diphosphates form activated derivatives of other molecules, such as UDP-α-D-glucose, CMP-3-deoxy-β-D-manno-octulosonate and dTDP-α-D-fucopyranose, for use in biosynthesis of polysaccharides, glycoproteins and phospholipids [PMID 9576794, 12369616, 16024685, 16669783]. In addition to de novo biosynthesis, salvage pathways reutilize exogenous free bases and nucleosides and some of the resulting pyrimidine nucleotides can enter the de novo biosynthesis pathways (see pyrimidine ribonucleosides salvage I, pyrimidine nucleobases salvage I and pyrimidine deoxyribonucleosides salvage). The de novo biosynthetic pathways consume relatively large amounts of high energy phosphate and reducing power, and thus organisms prefer to use salvage pathways when possible. However, the de novo biosynthetic pathways are necessary when exogenous precursors are limiting. In order to conserve resources, the de novo pathways are regulated both by allosteric enzymes and at the gene expression level. These essential, evolutionarily conserved biosynthetic and salvage pathways are found in both prokaryotes and eukaryotes. About This Pathway The pathway shown here illustrates the most common route in which pyrimidine ribonucleotides (CDP and UDP) are converted to their corresponding deoxyribonucleotides, and the DNA-specific thymine deoxyribonucleoside triphosphate dTTP is formed. It is found in archaea, bacteria, fungi, plants and animals. Deoxyribonucleotides are synthesized by reduction of ribonucleotides at the C2' position, which in this pathway is catalyzed by the rate-limiting enzyme EC 1.17.4.1, ribonucleoside-diphosphate reductase. Since this enzyme, which plays a central role in DNA replication and repair, can only perform the reduction of nucleoside-diphosphates, the conversion of the product of de novo biosynthesis, UMP, to a deoxyuridine form requires phosphorylation to UDP followed by reduction to dUDP. Likewise, reduction of the first cytidine-nucleotide that is formed de novo, CTP, to a deoxycytidine form requires dephosphorylation to CDP followed by reduction to dCDP. Formation of the DNA-specific end product dTTP requires reductive methylation of dUMP to dTMP by 5,10-methylenetetrahydropteroyl mono-L-glutamate catalyzed by thymidylate synthase, EC 2.1.1.45 (some organisms have an alternative enzyme, as described in pyrimidine deoxyribonucleotides de novo biosynthesis III). The enzyme only accepts the mono-phosphorylated form dUMP. Thus, the first deoxyuridine nucleotide that is formed, dUDP, needs to be converted to the monophosphate form before it can be reduced/methylated. This is achieved in two steps - phosphorylation to dUTP, followed by the removal of a diphosphate group, resulting in dUMP. Once dTMP is formed, two phosphorylations follow to form dTTP. The first step is catalyzed by the highly specific thymidylate kinase, while the second step is catalyzed by the broad substrate range enzyme nucleoside diphosphate kinase. In organisms that contain the enzyme dCTP deaminase (EC 3.5.4.13"), a second route forms dUMP from dCDP (see pyrimidine deoxyribonucleotides de novo biosynthesis II).
